Organism: Vaccinium macrocarpon
Source: MapMan bin assignment (PLAZA 5.0)

Genes assigned to this bin (2):
- vmacro01250
- vmacro09745

MapMan bin: Coenzyme metabolism > thiamine pyrophosphate biosynthesis > thiazole biosynthesis > biosynthetic protein (Thi4)
Identifier: 7.2.2.1
Parent bin: Coenzyme metabolism > thiamine pyrophosphate biosynthesis > thiazole biosynthesis
